Pathway: Base excision repair - Gorilla gorilla gorilla (western lowland gorilla)
KEGG pathway ggo03410
Organism: Gorilla gorilla gorilla (western lowland gorilla) (Eukaryotes > Animals > Mammals > Primates)
The steps and any description are KEGG's general ones. This genome's genes are matched to them by orthology.
Class: Genetic Information Processing > Replication and repair

Genes
  OGG1 (101145280): N-glycosylase/DNA lyase isoform X2 [K03660; EC 3.2.2.-, 4.2.99.18]
  NEIL1 (101145907): LOW QUALITY PROTEIN: endonuclease 8-like 1 [K10567; EC 3.2.2.-, 4.2.99.18]
  NEIL2 (101150242): endonuclease 8-like 2 isoform X3 [K10568; EC 3.2.2.-, 4.2.99.18]
  NEIL3 (101141621): endonuclease 8-like 3 [K10569; EC 3.2.2.-, 4.2.99.18]
  UNG (101132003): uracil-DNA glycosylase [K03648; EC 3.2.2.27]
  SMUG1 (101133114): single-strand selective monofunctional uracil DNA glycosylase isoform X2 [K10800; EC 3.2.2.-]
  MUTYH (101149779): adenine DNA glycosylase isoform X9 [K03575; EC 3.2.2.31]
  MPG (101145538): DNA-3-methyladenine glycosylase isoform X1 [K03652; EC 3.2.2.21]
  MBD4 (101134542): methyl-CpG-binding domain protein 4 isoform X2 [K10801; EC 3.2.2.-]
  TDG (101130939): G/T mismatch-specific thymine DNA glycosylase isoform X1 [K20813; EC 3.2.2.29]
  APEX1 (101131302): DNA-(apurinic or apyrimidinic site) lyase [K10771; EC 3.1.11.2]
  APEX2 (101142413): DNA-(apurinic or apyrimidinic site) lyase 2 isoform X1 [K10772; EC 3.1.11.2]
  POLB (101144130): DNA polymerase beta isoform X1 [K02330; EC 2.7.7.7, 4.2.99.-]
  POLL (101152688): DNA polymerase lambda isoform X1 [K03512; EC 2.7.7.7, 4.2.99.-]
  101123873: putative high mobility group protein B1-like 1 [K10802]
  HMGB1 (101142826): high mobility group protein B1 [K10802]
  109025566: high mobility group protein B1-like [K10802]
  XRCC1 (101126292): DNA repair protein XRCC1 [K10803]
  XNDC1N (101144635): DNA repair protein XRCC1 [K10803]
  PCNA (101140506): proliferating cell nuclear antigen [K04802]
  POLD1 (101137847): DNA polymerase delta catalytic subunit [K02327; EC 2.7.7.7]
  POLD2 (101138223): DNA polymerase delta subunit 2 isoform X1 [K02328]
  POLD3 (101146340): DNA polymerase delta subunit 3 isoform X1 [K03504]
  POLD4 (101132850): DNA polymerase delta subunit 4 isoform X1 [K03505]
  POLE (101124678): DNA polymerase epsilon catalytic subunit [K02324; EC 2.7.7.7]
  POLE2 (101131306): DNA polymerase epsilon subunit 2 [K02325; EC 2.7.7.7]
  POLE3 (101130047): DNA polymerase epsilon subunit 3 [K02326; EC 2.7.7.7]
  POLE4 (101126230): DNA polymerase epsilon subunit 4 [K03506; EC 2.7.7.7]
  LIG1 (101127133): DNA ligase 1 [K10747; EC 6.5.1.1, 6.5.1.6, 6.5.1.7]
  LIG3 (101131334): DNA ligase 3 isoform X1 [K10776; EC 6.5.1.1]
  PARP1 (101136186): poly [ADP-ribose] polymerase 1 [K24070; EC 2.4.2.30]
  PARP3 (101145519): protein mono-ADP-ribosyltransferase PARP3 isoform X2 [K10798; EC 2.4.2.-]
  PARP2 (101129630): poly [ADP-ribose] polymerase 2 [K10798, K28005; EC 2.4.2.-, 2.4.2.30]
  PARP4 (101143190): protein mono-ADP-ribosyltransferase PARP4 [K10798; EC 2.4.2.-]
  FEN1 (101134523): flap endonuclease 1 [K04799; EC 3.1.-.-]
